Pathway: Signaling pathways regulating pluripotency of stem cells - Oryx dammah (scimitar-horned oryx)
KEGG pathway oda04550
Organism: Oryx dammah (scimitar-horned oryx) (Eukaryotes > Animals > Mammals > Artiodactyla)
Genes are placed on KEGG's reference pathway by orthology. The organism may not use every step.
Class: Cellular Processes > Cellular community - eukaryotes

## Interactions and regulation (reference wiring, genes placed by orthology)
Key: -> activation, -| inhibition, => induced expression, =| repressed expression, --- binding, -+- dissociation, ..> indirect effect, -/- lost interaction, ... state change.
LIF -> LIFR/IL6ST
LIFR/IL6ST -> JAK1 group (JAK1, JAK2, JAK3, 120860228 [JAK2]); GRB2; PIK3CB group (PIK3CB, PIK3CA, PIK3CD, PIK3R2, PIK3R1, 120856226 [PIK3R1_2_3])
PIK3CB group -> AKT2/AKT1/AKT3 (indirect effect)
GRB2 -> MAP2K1/MAP2K2/120860906 [MAP2K1] (indirect effect)
MAP2K1/MAP2K2/120860906 [MAP2K1] -> MAPK1/MAPK3/120882996 [ERK] (phosphorylation)
MAPK1/MAPK3/120882996 [ERK] -| TBX3
TBX3 => NANOG
NANOG => POU5F1/120862723 [POU5F]
POU5F1/120862723 [POU5F] => SOX2
SOX2 => NANOG
JAK1 group -> STAT3
STAT3 => KLF4; MYC
KLF4 => SOX2
INHBA group (INHBA, INHBB, INHBC, INHBE) -> ACVR1B group (ACVR1B, ACVR1C, ACVR2A, ACVR2B)
ACVR1B group -> SMAD2/120852520 [SMAD3]/120860896 [SMAD3]
NODAL -> ACVR1B group
BMP4 -> BMPR1A group (BMPR1A, BMPR1B, ACVR1, BMPR2)
BMPR1A group -> SMAD1/SMAD5/SMAD9
BMPR1A group -| MAPK1/MAPK3/120882996 [ERK]; MAPK12 group (MAPK12, MAPK11, MAPK13, MAPK14) (indirect effect)
SMAD1/SMAD5/SMAD9 => DUSP9; ID1 group (ID1, ID2, ID3, ID4)
SMAD1/SMAD5/SMAD9 --- SMAD4
DUSP9 -| MAPK1/MAPK3/120882996 [ERK]
WNT2B group (WNT2B, WNT2, WNT3A, WNT3, WNT4, WNT5B, WNT5A, WNT6, WNT7B, WNT7A, WNT8A, WNT8B, WNT9A, WNT9B, WNT10A, WNT11, WNT16, 120858193 [WNT1], 120861282 [WNT1], 120858215 [WNT10], 120861284 [WNT10]) -> FZD2 group (FZD2, FZD3, FZD4, FZD5, FZD6, FZD7, FZD1, FZD10, FZD9, 120860124 [FZD5_8])
FZD2 group -> DVL2/DVL3/DVL1
DVL2/DVL3/DVL1 -| GSK3B
GSK3B -| CTNNB1 (phosphorylation)
CTNNB1 -| TCF3
TCF3 =| ESRRB
the complex of APC2/120852624 [APC]/120861004 [APC] + AXIN1/AXIN2 + CTNNB1 -> TCF7
SMAD2/120852520 [SMAD3]/120860896 [SMAD3] --- SMAD4
FGF2 -> FGFR1 group (FGFR1, FGFR2, FGFR3, FGFR4)
FGFR1 group -> HRAS/KRAS/NRAS; PIK3CB group
HRAS/KRAS/NRAS -> RAF1
RAF1 -> MAP2K1/MAP2K2/120860906 [MAP2K1] (phosphorylation)
IGF1 -> IGF1R
IGF1R -> PIK3CB group
WNT2B group -> FZD2 group
GSK3B -| MYC (phosphorylation)

## Genes
WNT2B (120856080): protein Wnt-2b [K00182]
WNT2 (120878206): protein Wnt-2 [K00182]
WNT3A (120864656): protein Wnt-3a [K00312]
WNT3 (120866987): proto-oncogene Wnt-3 [K00312]
WNT4 (120854508): protein Wnt-4 [K00408]
WNT5B (120857844): protein Wnt-5b [K00444]
WNT5A (120867939): protein Wnt-5a [K00444]
WNT6 (120854363): protein Wnt-6 [K00445]
WNT7B (120858471): protein Wnt-7b [K00572]
WNT7A (120868443): protein Wnt-7a [K00572]
WNT8A (120863617): protein Wnt-8a [K00714]
WNT8B (120873949): protein Wnt-8b [K00714]
PIK3CB (120857849): phosphatidylinositol 4,5-bisphosphate 3-kinase catalytic subunit beta isoform [K00922; EC 2.7.1.153]
PIK3CA (120871400): phosphatidylinositol 4,5-bisphosphate 3-kinase catalytic subunit alpha isoform [K00922; EC 2.7.1.153]
PIK3CD (120880186): phosphatidylinositol 4,5-bisphosphate 3-kinase catalytic subunit delta isoform isoform X1 [K00922; EC 2.7.1.153]
WNT9A (120864325): protein Wnt-9a isoform X1 [K01064]
WNT9B (120866573): protein Wnt-9b [K01064]
WNT10A (120854362): protein Wnt-10a [K01357]
120858215: wingless-type MMTV integration site family, member 10 [K01357]
120861284: wingless-type MMTV integration site family, member 10 [K01357]
WNT11 (120876802): protein Wnt-11 [K01384]
WNT16 (120877289): protein Wnt-16 [K01558]
120852624: adenomatous polyposis coli protein isoform X1 [K02085]
120861004: adenomatous polyposis coli protein isoform X1 [K02085]
APC2 (120863696): adenomatous polyposis coli protein 2 isoform X1 [K02085]
CTNNB1 (120867709): catenin beta-1 [K02105]
AXIN1 (120854912): axin-1 isoform X1 [K02157]
FZD2 (120867021): frizzled-2 [K02235]
FZD3 (120860622): frizzled-3 [K02329]
DVL2 (120866079): segment polarity protein dishevelled homolog DVL-2 isoform X1 [K02353]
DVL3 (120871944): segment polarity protein dishevelled homolog DVL-3 isoform X1 [K02353]
DVL1 (120880612): segment polarity protein dishevelled homolog DVL-1 isoform X1 [K02353]
FZD4 (120874234): frizzled-4 [K02354]
FZD5 (120854561): frizzled-5 [K02375]
120860124: frizzled 5/8 [K02375]
FZD6 (120878963): frizzled-6 isoform X1 [K02376]
FZD7 (120854611): frizzled-7 [K02432]
FZD1 (120877844): frizzled-1 [K02432]
TCF7 (120863661): transcription factor 7 isoform X1 [K02620]
120856226: phosphatidylinositol 3-kinase regulatory subunit gamma [K02649]
PIK3R2 (120864210): phosphatidylinositol 3-kinase regulatory subunit beta isoform X1 [K02649]
PIK3R1 (120879604): phosphatidylinositol 3-kinase regulatory subunit alpha isoform X1 [K02649]
HRAS (120874214): GTPase HRas isoform X1 [K02833]
FZD10 (120871557): frizzled-10 [K02842]
FZD9 (120878550): frizzled-9 [K02842]
GSK3B (120871233): glycogen synthase kinase-3 beta isoform X1 [K03083; EC 2.7.11.26]
120858193: wingless-type MMTV integration site family, member 1 [K03209]
120861282: wingless-type MMTV integration site family, member 1 [K03209]
FGFR1 (120865665): fibroblast growth factor receptor 1 isoform X1 [K04362; EC 2.7.10.1]
GRB2 (120866765): growth factor receptor-bound protein 2 [K04364]
RAF1 (120868108): RAF proto-oncogene serine/threonine-protein kinase isoform X1 [K04366; EC 2.7.11.1]
MAP2K1 (120852527): dual specificity mitogen-activated protein kinase kinase 1 isoform X1 [K04368; EC 2.7.12.2]
120860906: dual specificity mitogen-activated protein kinase kinase 1 isoform X1 [K04368; EC 2.7.12.2]
MAP2K2 (120864821): dual specificity mitogen-activated protein kinase kinase 2 isoform X1 [K04369; EC 2.7.12.2]
MAPK1 (120871418): mitogen-activated protein kinase 1 [K04371; EC 2.7.11.24]
MAPK3 (120876943): mitogen-activated protein kinase 3 [K04371; EC 2.7.11.24]
120882996: mitogen-activated protein kinase 1-like [K04371; EC 2.7.11.24]
MYC (120878883): myc proto-oncogene protein [K04377]
AXIN2 (120866533): LOW QUALITY PROTEIN: axin-2 [K04385]
MAPK12 (120857807): mitogen-activated protein kinase 12 [K04441; EC 2.7.11.24]
MAPK11 (120857808): mitogen-activated protein kinase 11 isoform X1 [K04441; EC 2.7.11.24]
MAPK13 (120870210): mitogen-activated protein kinase 13 isoform X1 [K04441; EC 2.7.11.24]
MAPK14 (120870211): mitogen-activated protein kinase 14 isoform X1 [K04441; EC 2.7.11.24]
120860228: tyrosine-protein kinase JAK2-like isoform X1 [K04447; EC 2.7.10.2]
JAK2 (120865363): tyrosine-protein kinase JAK2 isoform X1 [K04447; EC 2.7.10.2]
AKT2 (120872394): RAC-beta serine/threonine-protein kinase isoform X1 [K04456; EC 2.7.11.1]
AKT1 (120875130): RAC-alpha serine/threonine-protein kinase [K04456; EC 2.7.11.1]
AKT3 (120880303): RAC-gamma serine/threonine-protein kinase isoform X1 [K04456; EC 2.7.11.1]
SMAD2 (120881010): mothers against decapentaplegic homolog 2 [K04500]
SMAD4 (120880976): mothers against decapentaplegic homolog 4 [K04501]
BMP4 (120852924): bone morphogenetic protein 4 isoform X1 [K04662]
NODAL (120865142): nodal [K04666]
INHBA (120878233): inhibin beta A chain [K04667]
120880345: left-right determination factor 2-like isoform X1 [K04668]
ACVR2A (120854769): activin receptor type-2A [K04670; EC 2.7.11.30]
BMPR2 (120854606): bone morphogenetic protein receptor type-2 [K04671; EC 2.7.11.30]
BMPR1A (120865160): bone morphogenetic protein receptor type-1A [K04673; EC 2.7.11.30]
ACVR1 (120854821): activin receptor type-1 [K04675; EC 2.7.11.30]
SMAD1 (120870885): mothers against decapentaplegic homolog 1 isoform X1 [K04676]
ID1 (120868764): DNA-binding protein inhibitor ID-1 [K04680]
STAT3 (120867076): signal transducer and activator of transcription 3 isoform X1 [K04692]
LIFR (120879357): leukemia inhibitory factor receptor [K05058]
IL6ST (120879525): interleukin-6 receptor subunit beta [K05060]
IGF1R (120875257): insulin-like growth factor 1 receptor [K05087; EC 2.7.10.1]
FGFR2 (120873875): fibroblast growth factor receptor 2 isoform X1 [K05093; EC 2.7.10.1]
FGFR3 (120861835): fibroblast growth factor receptor 3 isoform X1 [K05094; EC 2.7.10.1]
FGFR4 (120863866): fibroblast growth factor receptor 4 isoform X1 [K05095; EC 2.7.10.1]
LIF (120871234): leukemia inhibitory factor [K05419]
IGF1 (120858659): insulin-like growth factor I isoform X1 [K05459]
KRAS (120858492): GTPase KRas isoform X1 [K07827]
NRAS (120856043): GTPase NRas [K07828]
ONECUT1 (120853008): one cut domain, family member 1 (hepatocyte nuclear factor 6) [K08026]
PAX6 (120876841): paired box protein 6 [K08031]
ESRRB (120852684): estrogen-related receptor beta [K08553]
TCF3 (120863687): transcription factor E2-alpha [K09063]
HAND1 (120864407): heart-and neural crest derivatives-expressed protein 1 [K09071]
NEUROG1 (120863637): neurogenin 1 [K09081]
HOXD1 (120854312): homeobox protein HoxA/B/D1 [K09301]
HOXB1 (120867286): homeobox protein HoxA/B/D1 [K09301]
HOXA1 (120877425): homeobox protein HoxA/B/D1 [K09301]
OTX1 (120851338): homeobox protein OTX1 [K09326]
HESX1 (120867951): homeobox protein expressed in ES cells 1 [K09354]
120862723: POU domain transcription factor, class 5 [K09367]
POU5F1 (120870514): POU domain transcription factor, class 5 [K09367]
ISL1 (120879235): insulin gene enhancer protein ISL-1 [K09370]
ZFHX3 (120872675): zinc finger homeobox protein 3 [K09378]
NANOG (120858784): homeobox protein Nanog [K10164]
TBX3 (120871591): T-box protein 3 [K10177]
RIF1 (120854791): telomere-associated protein RIF1 [K11138]
JAK1 (120857038): tyrosine-protein kinase JAK1 [K11217; EC 2.7.10.2]
JAK3 (120864206): tyrosine-protein kinase JAK3 [K11218; EC 2.7.10.2]
KAT6A (120865683): histone acetyltransferase MYST3 [K11305; EC 2.3.1.48]
SETDB1 (120855906): histone-lysine N-methyltransferase SETDB1 isoform X1 [K11421; EC 2.1.1.366]
BMI1 (120869319): polycomb group RING finger protein 4 [K11459]
PCGF2 (120867242): polycomb group RING finger protein 2 [K11460]
PCGF6 (120873595): polycomb group RING finger protein 6 [K11470]
JARID2 (120869938): protein Jumonji [K11478]
PCGF1 (120851255): polycomb group RING finger protein 1 [K11487]
PCGF3 (120861857): polycomb group RING finger protein 3 [K11488]
PCGF5 (120873683): polycomb group RING finger protein 5 [K11489]
ACVR1B (120858243): activin receptor type-1B [K13567; EC 2.7.11.30]
ACVR1C (120854820): activin receptor type-1C [K13568; EC 2.7.11.30]
BMPR1B (120861921): bone morphogenetic protein receptor type-1B isoform X1 [K13578; EC 2.7.11.30]
ACVR2B (120867651): activin receptor type-2B [K13596; EC 2.7.11.30]
SMARCAD1 (120861927): SWI/SNF-related matrix-associated actin-dependent regulator of chromatin subfamily A containing DEAD/H box 1 [K14439; EC 5.6.2.-]
MEIS1 (120851349): homeobox protein Meis1 [K15613]
SMAD5 (120863629): mothers against decapentaplegic homolog 5 [K16790]
SMAD9 (120883110): mothers against decapentaplegic homolog 9 [K16791]
SOX2 (120871592): transcription factor SOX-2 [K16796]
ID2 (120851898): DNA-binding protein inhibitor ID-2 [K17693]
ID3 (120855090): DNA-binding protein inhibitor ID3 [K17694]
ID4 (120870278): DNA-binding protein inhibitor ID4 [K17695]
KLF4 (120864833): krueppel-like factor 4 [K17846]
MYF5 (120858439): myogenic factor 5 [K18484]
ZIC3 (120881728): zinc finger protein ZIC 3 [K18487]
DLX5 (120877978): homeobox protein DLX5 [K18489]
ESX1 (120881332): homeobox protein ESX1 [K18491]
LHX5 (120871598): LIM homeobox protein 5 [K18493]
FGF2 (120871375): LOW QUALITY PROTEIN: fibroblast growth factor 2 [K18497]
DUSP9 (120881828): dual specificity protein phosphatase 9 [K18498; EC 3.1.3.16, 3.1.3.48]
SKIL (120869532): Ski-like protein [K18499]
INHBB (120854713): inhibin beta B chain [K22687]
INHBC (120857486): inhibin beta C chain [K22688]
INHBE (120857487): inhibin beta E chain [K22689]
120852520: mothers against decapentaplegic homolog 3 isoform X1 [K23605]
120860896: mothers against decapentaplegic homolog 3 isoform X1 [K23605]
